Pathway: One carbon pool by folate - Brevipalpus obovatus
KEGG pathway bobo00670
Organism: Brevipalpus obovatus (Eukaryotes > Animals > other Arthropods > Chelicerates)
Genes are placed on KEGG's reference pathway by orthology. The organism may not use every step.
Only part of this genome's gene assignments is listed here.
Class: Metabolism > Metabolism of cofactors and vitamins

Reactions
- L-Methionine => S-Adenosyl-L-methionine. Orthophosphate + Diphosphate + S-Adenosyl-L-methionine <=> ATP + L-Methionine + H2O (R00177, EC 2.5.1.6). Catalysed by S-adenosylmethionine synthetase: Sam-S (141854658).
- Tetrahydrofolate <=> 5,10-Methylenetetrahydrofolate. [Protein]-S8-aminomethyldihydrolipoyllysine + Tetrahydrofolate <=> Dihydrolipoylprotein + 5,10-Methylenetetrahydrofolate + Ammonia (R04125, EC 2.1.2.10). Catalysed by glycine cleavage system T protein (aminomethyltransferase): 141857904.
- 5,10-Methenyltetrahydrofolate => Folinic acid. Folinic acid <=> 5,10-Methenyltetrahydrofolate + H2O (R02300, EC 2.1.2.10). Catalysed by glycine cleavage system T protein (aminomethyltransferase): 141857904.

Other genes on the map
- 141849759: dihydrolipoyl dehydrogenase [K00382; EC 1.8.1.4]
